Gluconeogenesis in Planctopirus ephydatiae

Class: Carbohydrate biosynthesis. Proteins placed by automatic annotation (unreviewed entries).

Member: glucose-6-phosphate isomerase (EC 5.3.1.9). Genes: pgi (Spb1_05590, A0A518GJC5)
  alpha-D-glucose 6-phosphate = beta-D-fructose 6-phosphate [RHEA:11816]
Member: triose-phosphate isomerase (EC 5.3.1.1). Genes: tpiA (Spb1_28690, A0A518GQP0)
  D-glyceraldehyde 3-phosphate = dihydroxyacetone phosphate [RHEA:18585]
Member: phosphoenolpyruvate carboxykinase (ATP) (EC 4.1.1.49). Genes: pckA (Spb1_30370, A0A518GR86)
  oxaloacetate + ATP = phosphoenolpyruvate + ADP + CO2 [RHEA:18617]
